A KEGG organism pathway
Organism: Pistricoccus aurantiacus (Prokaryotes > Bacteria > other Gammaproteobacteria > Pistricoccus)
The steps and any description are KEGG's general ones. This genome's genes are matched to them by orthology.

Reaction sequence 1
Step 1: D-Fructose 6-phosphate + D-Glyceraldehyde 3-phosphate <=> D-Erythrose 4-phosphate + D-Xylulose 5-phosphate (R01067, EC 2.2.1.1). Catalysed by transketolase: tkt (FGL86_02700).
Step 2: D-Erythrose 4-phosphate + D-Fructose 6-phosphate <=> Sedoheptulose 7-phosphate + D-Glyceraldehyde 3-phosphate. Sedoheptulose 7-phosphate + D-Glyceraldehyde 3-phosphate <=> D-Erythrose 4-phosphate + D-Fructose 6-phosphate (R08575, EC 2.2.1.2). Catalysed by transaldolase: tal (FGL86_10960).
Step 3: Sedoheptulose 7-phosphate + D-Glyceraldehyde 3-phosphate <=> D-Ribose 5-phosphate + D-Xylulose 5-phosphate (R01641, EC 2.2.1.1). Catalysed by transketolase: tkt.
Step 4: D-Xylulose 5-phosphate <=> D-Ribulose 5-phosphate. D-Ribulose 5-phosphate <=> D-Xylulose 5-phosphate (R01529, EC 5.1.3.1). Catalysed by ribulose-phosphate 3-epimerase: FGL86_15910.
Step 5: D-Ribulose 5-phosphate <=> D-Ribose 5-phosphate. D-Ribose 5-phosphate <=> D-Ribulose 5-phosphate (R01056, EC 5.3.1.6). Catalysed by ribose 5-phosphate isomerase A: rpiA (FGL86_04375).

Reaction sequence 2
Step 1: beta-D-Glucose 6-phosphate => D-Glucono-1,5-lactone 6-phosphate. beta-D-Glucose 6-phosphate + NADP+ <=> D-Glucono-1,5-lactone 6-phosphate + NADPH + H+ (R02736, EC 1.1.1.363, 1.1.1.49). Catalysed by glucose-6-phosphate 1-dehydrogenase: zwf (FGL86_17660).
Step 2: D-Glucono-1,5-lactone 6-phosphate => 6-Phospho-D-gluconate. D-Glucono-1,5-lactone 6-phosphate + H2O <=> 6-Phospho-D-gluconate (R02035, EC 3.1.1.31). Catalysed by 6-phosphogluconolactonase: pgl (FGL86_17655).
Step 3: 6-Phospho-D-gluconate => 2-Dehydro-3-deoxy-6-phospho-D-gluconate. 6-Phospho-D-gluconate <=> 2-Dehydro-3-deoxy-6-phospho-D-gluconate + H2O (R02036, EC 4.2.1.12). Catalysed by phosphogluconate dehydratase: FGL86_17515.
Step 4: 2-Dehydro-3-deoxy-6-phospho-D-gluconate <=> D-Glyceraldehyde 3-phosphate + Pyruvate (R05605, EC 4.1.2.14). Catalysed by 2-dehydro-3-deoxyphosphogluconate aldolase / (4S)-4-hydroxy-2-oxoglutarate aldolase: FGL86_17650.

Reaction sequence 3 (genes listed for only part of it)
Step 1: beta-D-Glucose 6-phosphate => D-Glucono-1,5-lactone 6-phosphate. Reaction R02736 (zwf), as in step 1 of reaction sequence 2. Alternatively: beta-D-Glucose 6-phosphate + NAD+ <=> D-Glucono-1,5-lactone 6-phosphate + NADH + H+ (R10907, EC 1.1.1.363). Catalysed by glucose-6-phosphate 1-dehydrogenase: zwf.
Step 2: D-Glucono-1,5-lactone 6-phosphate => 6-Phospho-D-gluconate. Reaction R02035 (pgl), as in step 2 of reaction sequence 2.
Step 3: 6-Phospho-D-gluconate => D-Ribulose 5-phosphate. Reaction R01528 or R10221. No gene is listed for this step.
Step 4: D-Ribulose 5-phosphate <=> D-Xylulose 5-phosphate. Reaction R01529 (FGL86_15910), as in step 4 of reaction sequence 1.
Step 5: From the product of step 3: D-Ribulose 5-phosphate <=> D-Ribose 5-phosphate. Reaction R01056 (rpiA), as in step 5 of reaction sequence 1.
Step 6: D-Ribose 5-phosphate + D-Xylulose 5-phosphate <=> Sedoheptulose 7-phosphate + D-Glyceraldehyde 3-phosphate. Reaction R01641 (tkt), as in step 3 of reaction sequence 1.
Step 7: Sedoheptulose 7-phosphate + D-Glyceraldehyde 3-phosphate <=> D-Erythrose 4-phosphate + D-Fructose 6-phosphate. Reaction R08575 (tal), as in step 2 of reaction sequence 1.
Step 8: D-Erythrose 4-phosphate + D-Xylulose 5-phosphate <=> D-Fructose 6-phosphate + D-Glyceraldehyde 3-phosphate. Reaction R01067 (tkt), as in step 1 of reaction sequence 1.
Step 9: D-Fructose 6-phosphate <=> alpha-D-Glucose 6-phosphate. alpha-D-Glucose 6-phosphate <=> D-Fructose 6-phosphate (R13199, EC 5.3.1.9). Catalysed by glucose-6-phosphate isomerase: FGL86_16515, FGL86_17525.
Step 10: alpha-D-Glucose 6-phosphate <=> beta-D-Glucose 6-phosphate (R02739, EC 5.3.1.9). Catalysed by glucose-6-phosphate isomerase: FGL86_16515, FGL86_17525.

Reaction sequence 4 (genes listed for only part of it)
Step 1: D-Ribulose 5-phosphate + Formaldehyde <=> D-arabino-Hex-3-ulose 6-phosphate. Reaction R05338. No gene is listed for this step.
Step 2: D-arabino-Hex-3-ulose 6-phosphate <=> D-Fructose 6-phosphate. Reaction R05339. No gene is listed for this step.
Step 3: D-Fructose 6-phosphate => D-Fructose 1,6-bisphosphate. ATP + D-Fructose 6-phosphate <=> ADP + D-Fructose 1,6-bisphosphate (R00756, EC 2.7.1.11). Catalysed by ATP-dependent phosphofructokinase / diphosphate-dependent phosphofructokinase: FGL86_15360.
Step 4: D-Fructose 1,6-bisphosphate <=> D-Glyceraldehyde 3-phosphate. D-Fructose 1,6-bisphosphate <=> Glycerone phosphate + D-Glyceraldehyde 3-phosphate (R01068, EC 4.1.2.13). Catalysed by fructose-bisphosphate aldolase, class II: FGL86_02720; fructose-bisphosphate aldolase, class I: FGL86_02705.

Further reactions
* D-Ribose 5-phosphate <=> 5-Phospho-alpha-D-ribose 1-diphosphate. ATP + D-Ribose 5-phosphate <=> AMP + 5-Phospho-alpha-D-ribose 1-diphosphate (R01049, EC 2.7.6.1). Catalysed by ribose-phosphate pyrophosphokinase: FGL86_14955.
* D-Fructose 6-phosphate <=> D-Fructose 1,6-bisphosphate. Diphosphate + D-Fructose 6-phosphate <=> Orthophosphate + D-Fructose 1,6-bisphosphate (R00764, EC 2.7.1.90). Catalysed by ATP-dependent phosphofructokinase / diphosphate-dependent phosphofructokinase: FGL86_15360.
* alpha-D-Glucose 6-phosphate <=> beta-D-Fructose 6-phosphate (R02740, EC 5.3.1.9). Catalysed by glucose-6-phosphate isomerase: FGL86_16515, FGL86_17525.
* D-Gluconic acid => 6-Phospho-D-gluconate. ATP + D-Gluconic acid <=> ADP + 6-Phospho-D-gluconate (R01737, EC 2.7.1.12). Catalysed by gluconokinase: FGL86_17590.
* D-Ribose <=> D-Ribose 5-phosphate. ATP + D-Ribose <=> ADP + D-Ribose 5-phosphate (R01051, EC 2.7.1.15). Catalysed by ribokinase: FGL86_13225.
* alpha-D-Ribose 1-phosphate <=> D-Ribose 5-phosphate (R01057, EC 5.4.2.2). Catalysed by phosphomannomutase / phosphoglucomutase: FGL86_06470.
* 2-Deoxy-D-ribose 5-phosphate <=> D-Glyceraldehyde 3-phosphate. 2-Deoxy-D-ribose 5-phosphate <=> D-Glyceraldehyde 3-phosphate + Acetaldehyde (R01066, EC 4.1.2.4). Catalysed by deoxyribose-phosphate aldolase: deoC (FGL86_17015).
* Deoxyribose <=> 2-Deoxy-D-ribose 5-phosphate. 2-Deoxy-D-ribose 5-phosphate + ADP <=> Deoxyribose + ATP (R02750, EC 2.7.1.15). Catalysed by ribokinase: FGL86_13225.
* D-Glucose => D-Glucono-1,5-lactone. D-Glucose + Ubiquinone <=> D-Glucono-1,5-lactone + Ubiquinol (R06620, EC 1.1.5.2). Catalysed by quinoprotein glucose dehydrogenase: FGL86_03295.

This pathway is Pentose phosphate pathway - Pistricoccus aurantiacus.
KEGG pathway paur00030
Class: Metabolism > Carbohydrate metabolism

Modules complete in this genome
* PRPP biosynthesis, ribose-5P => PRPP (M00005)
* Pentose phosphate pathway, non-oxidative phase, fructose-6P => ribose-5P (M00007)
* Entner-Doudoroff pathway, glucose-6P => glyceraldehyde-3P + pyruvate (M00008)
